Pathway: Virion - Ebolavirus, Lyssavirus and Morbillivirus - Phocoena phocoena (harbor porpoise)
KEGG pathway pphc03265
Organism: Phocoena phocoena (harbor porpoise) (Eukaryotes > Animals > Mammals > Artiodactyla)
Projected from a reference pathway through KEGG orthologs, so not all of it need apply to this organism.
Only part of this genome's gene assignments is listed here.
Class: Genetic Information Processing > Information processing in viruses

Genes
  NGFR (136138681): (RefSeq) tumor necrosis factor receptor superfamily member 16 [K02583]
  136118053: membrane cofactor protein-like [K04007]
  CHRNA1 (136125574): nicotinic acetylcholine receptor alpha-1 [K04803]
  NCAM2 (136122089): neural cell adhesion molecule [K06491]
  NCAM1 (136126452): neural cell adhesion molecule [K06491]
  SLAMF1 (136133930): signaling lymphocytic activation molecule family member 1 [K06536]
  136139950: signaling lymphocytic activation molecule family member 1 [K06536]
  CD209 (136121091): C-type lectin domain family 4 member L/M [K06563]
  NECTIN4 (136122171): poliovirus receptor-related 4 [K06593]
  136138874: asialoglycoprotein receptor 1 [K10063]
  FCGR2B (136128247): low affinity immunoglobulin gamma Fc receptor II-b [K12560]
